Acetoin degradation in Peribacillus saganii

Class: Ketone degradation. Proteins placed by automatic annotation (unreviewed entries).

Other members. Genes: D0469_11485 (A0A372LNV0)
